Glycerolipid metabolism in Bacillus manliponensis JCM 15802
Subsystem of EMBL GEMs Bacillus manliponensis JCM 15802, a genome-scale metabolic model of Bacillus manliponensis JCM 15802. It holds 3 reactions and 6 genes.
The model file names no subsystems; reactions are grouped by the subsystem or pathway that their identifiers have in BiGG, VMH, KEGG or MetaCyc, so a group may be only a fragment of its pathway.

1. Alcohol dehydrogenase  glycerol  NADP, EC 1.1.1.72
   D-Glyceraldehyde + H+ + Nicotinamide adenine dinucleotide phosphate - reduced -> Glycerol + Nicotinamide adenine dinucleotide phosphate  (cytosol)
   Genes: WP_034634902.1 or WP_034636004.1

2. Dihydroxyacetone kinase, EC 2.7.1.29
   ATP + Dihydroxyacetone -> ADP + Dihydroxyacetone phosphate + H+  (cytosol)
   Genes: WP_034638424.1 or WP_034641620.1

3. D-Glyceraldehyde dehydrogenase, EC 1.2.1.3
   D-Glyceraldehyde + H2O + Nicotinamide adenine dinucleotide -> (R)-Glycerate + 2 H+ + Nicotinamide adenine dinucleotide - reduced  (cytosol)
   Genes: WP_034637767.1 or WP_034639974.1

Genes: WP_034634902.1, WP_034636004.1, WP_034638424.1, WP_034641620.1, WP_034637767.1, WP_034639974.1